A KEGG organism pathway
Organism: Terriglobus albidus (Prokaryotes > Bacteria > Acidobacteriota > Terriglobus)
The steps and any description are KEGG's general ones. This genome's genes are matched to them by orthology.

Reaction sequence 1 (genes listed for only part of it)
Step 1: Malonyl-[acyl-carrier protein] => Malonyl-[acp] methyl ester. Reaction R09543. No gene is listed for this step.
Step 2: Malonyl-[acp] methyl ester => 3-Ketoglutaryl-[acp] methyl ester. Malonyl-[acp] methyl ester + Malonyl-[acyl-carrier protein] <=> 3-Ketoglutaryl-[acp] methyl ester + CO2 + Acyl-carrier protein (R10115, EC 2.3.1.179). Catalysed by 3-oxoacyl-[acyl-carrier-protein] synthase II: fabF (FTW19_04755).
Step 3: 3-Ketoglutaryl-[acp] methyl ester => 3-Hydroxyglutaryl-[acp] methyl ester. 3-Ketoglutaryl-[acp] methyl ester + NADPH + H+ <=> 3-Hydroxyglutaryl-[acp] methyl ester + NADP+ (R10116, EC 1.1.1.100). Catalysed by 3-oxoacyl-[acyl-carrier protein] reductase: FTW19_00420, FTW19_07045, FTW19_08085, FTW19_12295, FTW19_12375, FTW19_20160, FTW19_20765, fabG (FTW19_20795), FTW19_21250, FTW19_22645, FTW19_23850.
Step 4: 3-Hydroxyglutaryl-[acp] methyl ester => Enoylglutaryl-[acp] methyl ester. 3-Hydroxyglutaryl-[acp] methyl ester <=> Enoylglutaryl-[acp] methyl ester + H2O (R10117, EC 4.2.1.59). Catalysed by 3-hydroxyacyl-[acyl-carrier-protein] dehydratase: fabZ (FTW19_00430).
Step 5: Enoylglutaryl-[acp] methyl ester => Glutaryl-[acp] methyl ester. Enoylglutaryl-[acp] methyl ester + NADPH + H+ <=> Glutaryl-[acp] methyl ester + NADP+ (R10118, EC 1.3.1.10). Catalysed by enoyl-[acyl-carrier protein] reductase I: FTW19_24460.
Step 6: Glutaryl-[acp] methyl ester => 3-Ketopimeloyl-[acp] methyl ester. Glutaryl-[acp] methyl ester + Malonyl-[acyl-carrier protein] <=> 3-Ketopimeloyl-[acp] methyl ester + CO2 + Acyl-carrier protein (R10119, EC 2.3.1.179). Catalysed by 3-oxoacyl-[acyl-carrier-protein] synthase II: fabF.
Step 7: 3-Ketopimeloyl-[acp] methyl ester => 3-Hydroxypimeloyl-[acp] methyl ester. 3-Ketopimeloyl-[acp] methyl ester + NADPH + H+ <=> 3-Hydroxypimeloyl-[acp] methyl ester + NADP+ (R10120, EC 1.1.1.100). Catalysed by 3-oxoacyl-[acyl-carrier protein] reductase: FTW19_00420, FTW19_07045, FTW19_08085, FTW19_12295, FTW19_12375, FTW19_20160, FTW19_20765, fabG, FTW19_21250, FTW19_22645, FTW19_23850.
Step 8: 3-Hydroxypimeloyl-[acp] methyl ester => Enoylpimeloyl-[acp] methyl ester. 3-Hydroxypimeloyl-[acp] methyl ester <=> Enoylpimeloyl-[acp] methyl ester + H2O (R10121, EC 4.2.1.59). Catalysed by 3-hydroxyacyl-[acyl-carrier-protein] dehydratase: fabZ.
Step 9: Enoylpimeloyl-[acp] methyl ester => Pimeloyl-[acyl-carrier protein] methyl ester. Enoylpimeloyl-[acp] methyl ester + NADPH + H+ <=> Pimeloyl-[acyl-carrier protein] methyl ester + NADP+ (R10122, EC 1.3.1.10). Catalysed by enoyl-[acyl-carrier protein] reductase I: FTW19_24460.
Step 10: Pimeloyl-[acyl-carrier protein] methyl ester => Pimeloyl-[acyl-carrier protein]. Reaction R09725. No gene is listed for this step.

Further reactions
- Biotin => Biotinyl-5'-AMP. ATP + Biotin <=> Diphosphate + Biotinyl-5'-AMP (R01074, EC 6.3.4.15). Catalysed by BirA family transcriptional regulator, biotin operon repressor / biotin---[acetyl-CoA-carboxylase] ligase: FTW19_25120.
- Biotinyl-5'-AMP => Holo-[carboxylase]. Biotinyl-5'-AMP + Apo-[carboxylase] <=> AMP + Holo-[carboxylase] (R05145, EC 6.3.4.15). Catalysed by BirA family transcriptional regulator, biotin operon repressor / biotin---[acetyl-CoA-carboxylase] ligase: FTW19_25120.

Name of this pathway: Biotin metabolism - Terriglobus albidus
KEGG pathway talb00780
Class: Metabolism > Metabolism of cofactors and vitamins

Biotin (vitamin H or vitamin B7) is the essential cofactor of biotin-dependent carboxylases, such as pyruvate carboxylase and acetyl-CoA carboxylase. Mammals cannot synthesize biotin, while in bacteria, fungi, and plants it is synthesized from pimelate thioester through different pathways. In E. coli and many organisms, pimelate thioester is derived from malonyl-ACP. The pathway starts with the methylation to malonyl-ACP methyl ester, followed by the fatty acid chain elongation cycle to form pimeloyl-ACP methyl ester, which is then demethylated to form pimeloyl-ACP. Pimeloyl-ACP is converted to biotin through the final four steps in the biotin bicyclic ring assembly, which are conserved among biotin-producing organisms. In B. subtilis, biotin is derived from pimeloyl-ACP formed by oxidative cleavage of long-chain acyl-ACPs. Some bacteria synthesize biotin from pimeloyl-CoA derived from pimelate. Biotin is covalently attached to biotin-dependent carboxylase by biotin protein ligase, also known as holocarboxylase synthase in mammals, to form an active holocarboxylase. After degradation of the biotinylated carboxylase into biocytin, it is further degraded by biotinidase to release free biotin, which is recycled in holocarboxylase synthesis. Biotin is catabolized by beta-oxidation of the valeric acid side chain or oxidation of sulfur in the heterocyclic ring.
